Pathway: Arginine and proline metabolism - Thermus scotoductus
KEGG pathway tsc00330
Organism: Thermus scotoductus (Prokaryotes > Bacteria > Deinococcota > Thermus)
Projected from a reference pathway through KEGG orthologs, so not all of it need apply to this organism.
Class: Metabolism > Amino acid metabolism

## Proline biosynthesis, glutamate => proline (module M00015, complete in this genome)
(1) L-Glutamate => L-Glutamyl 5-phosphate. ATP + L-Glutamate <=> ADP + L-Glutamyl 5-phosphate (R00239, EC 2.7.2.11). Catalysed by glutamate 5-kinase: proB (TSC_c24720).
(2) L-Glutamyl 5-phosphate => L-Glutamate 5-semialdehyde. L-Glutamate 5-semialdehyde + Orthophosphate + NADP+ <=> L-Glutamyl 5-phosphate + NADPH + H+ (R03313, EC 1.2.1.41). Catalysed by glutamate-5-semialdehyde dehydrogenase: proA (TSC_c24710).
(3) L-Glutamate 5-semialdehyde <=> (S)-1-Pyrroline-5-carboxylate. L-Glutamate 5-semialdehyde <=> (S)-1-Pyrroline-5-carboxylate + H2O (R03314). Non-enzymatic.
(4) (S)-1-Pyrroline-5-carboxylate <=> L-Proline. L-Proline + NADP+ <=> (S)-1-Pyrroline-5-carboxylate + NADPH + H+ (R01251, EC 1.5.1.2). Catalysed by pyrroline-5-carboxylate reductase: proC (TSC_c17040).

## Proline degradation, proline => glutamate (module M00970, complete in this genome)
(1) L-Proline => (S)-1-Pyrroline-5-carboxylate. L-Proline + Quinone <=> (S)-1-Pyrroline-5-carboxylate + Hydroquinone (R01253, EC 1.5.5.2). Catalysed by proline dehydrogenase: TSC_c22670.
(2) (S)-1-Pyrroline-5-carboxylate <=> L-Glutamate 5-semialdehyde. L-Glutamate 5-semialdehyde <=> (S)-1-Pyrroline-5-carboxylate + H2O (R03314). Non-enzymatic.
(3) L-Glutamate 5-semialdehyde => L-Glutamate. L-Glutamate 5-semialdehyde + NADP+ + H2O <=> L-Glutamate + NADPH + H+ (R13148, EC 1.2.1.88). Catalysed by 1-pyrroline-5-carboxylate dehydrogenase: TSC_c22660.

## Polyamine biosynthesis, arginine => agmatine => putrescine => spermidine (module M00133, partly present)
(1) L-Arginine => Agmatine. L-Arginine <=> Agmatine + CO2 (R00566, EC 4.1.1.19). Catalysed by arginine decarboxylase: speA (TSC_c23290).
(2) Agmatine => Putrescine. Reaction R01157. No gene is listed for this step.
(3) New starting compound: S-Adenosyl-L-methionine => S-Adenosylmethioninamine. S-Adenosyl-L-methionine + H+ <=> S-Adenosylmethioninamine + CO2 (R00178, EC 4.1.1.50). Catalysed by S-adenosylmethionine decarboxylase: TSC_c18090, speD (TSC_c19010).
(4) S-Adenosylmethioninamine + Putrescine => Spermidine. S-Adenosylmethioninamine + Putrescine <=> 5'-Methylthioadenosine + Spermidine (R01920, EC 2.5.1.16). Catalysed by spermidine synthase: speE (TSC_c18100).

## Further reactions
* N4-Acetylaminobutanal => 4-Acetamidobutanoate. N4-Acetylaminobutanal + NAD+ + H2O <=> 4-Acetamidobutanoate + NADH + H+ (R05050, EC 1.2.1.3). Catalysed by aldehyde dehydrogenase (NAD+): TSC_c16730.
* (S)-1-Pyrroline-5-carboxylate <=> L-Proline. L-Proline + NAD+ <=> (S)-1-Pyrroline-5-carboxylate + NADH + H+ (R01248, EC 1.5.1.2). Catalysed by pyrroline-5-carboxylate reductase: proC.
* L-Arginine => L-Ornithine. L-Arginine + H2O <=> L-Ornithine + Urea (R00551, EC 3.5.3.1). Catalysed by arginase: rocF (TSC_c05900).
* 4-Aminobutyraldehyde => 4-Aminobutanoate. 4-Aminobutyraldehyde + NADP+ + H2O <=> 4-Aminobutanoate + NADPH + H+ (R01986, EC 1.2.1.3). Catalysed by aldehyde dehydrogenase (NAD+): TSC_c16730.
* 4-Aminobutyraldehyde => 4-Aminobutanoate. 4-Aminobutyraldehyde + NAD+ + H2O <=> 4-Aminobutanoate + NADH + H+ (R02549, EC 1.2.1.19, 1.2.1.3). Catalysed by aldehyde dehydrogenase (NAD+): TSC_c16730; aminobutyraldehyde dehydrogenase: TSC_c12850.
* Putrescine => 4-Aminobutyraldehyde. Putrescine + 2-Oxoglutarate <=> 4-Aminobutyraldehyde + L-Glutamate (R01155, EC 2.6.1.82). Catalysed by putrescine aminotransferase: patA (TSC_c09430).
* N1-(3-Aminopropyl)agmatine => Urea + Spermidine. N1-(3-Aminopropyl)agmatine + H2O <=> Spermidine + Urea (R10347, EC 3.5.3.24). Catalysed by N1-aminopropylagmatine ureohydrolase: speB (TSC_c09730).
* L-Glutamate 5-semialdehyde => L-Glutamate. L-Glutamate 5-semialdehyde + NAD+ + H2O <=> L-Glutamate + NADH + H+ (R00245, EC 1.2.1.88). Catalysed by 1-pyrroline-5-carboxylate dehydrogenase: TSC_c22660.
* (S)-1-Pyrroline-5-carboxylate => L-Glutamate. (S)-1-Pyrroline-5-carboxylate + NAD+ + 2 H2O <=> L-Glutamate + NADH + H+ (R00707, EC 1.2.1.88). Catalysed by 1-pyrroline-5-carboxylate dehydrogenase: TSC_c22660.
* L-1-Pyrroline-3-hydroxy-5-carboxylate => Hydroxyproline. Hydroxyproline + NAD+ <=> L-1-Pyrroline-3-hydroxy-5-carboxylate + NADH + H+ (R03291, EC 1.5.1.2). Catalysed by pyrroline-5-carboxylate reductase: proC.
* L-1-Pyrroline-3-hydroxy-5-carboxylate => Hydroxyproline. Hydroxyproline + NADP+ <=> L-1-Pyrroline-3-hydroxy-5-carboxylate + NADPH + H+ (R03293, EC 1.5.1.2). Catalysed by pyrroline-5-carboxylate reductase: proC.
* L-4-Hydroxyglutamate semialdehyde => L-erythro-4-Hydroxyglutamate. L-erythro-4-Hydroxyglutamate + NADH + H+ <=> L-4-Hydroxyglutamate semialdehyde + NAD+ + H2O (R05051, EC 1.2.1.88). Catalysed by 1-pyrroline-5-carboxylate dehydrogenase: TSC_c22660.
* L-erythro-4-Hydroxyglutamate => (4R)-4-Hydroxy-2-oxoglutarate. L-erythro-4-Hydroxyglutamate + 2-Oxoglutarate <=> (4R)-4-Hydroxy-2-oxoglutarate + L-Glutamate (R05052, EC 2.6.1.1). Catalysed by aspartate aminotransferase: TSC_c24520.
* (4R)-4-Hydroxy-2-oxoglutarate => Glyoxylate + Pyruvate. (4R)-4-Hydroxy-2-oxoglutarate <=> Pyruvate + Glyoxylate (R00471, EC 4.1.3.16). Catalysed by 4-hydroxy-2-oxoglutarate aldolase: dapA1 (TSC_c08910).
* L-1-Pyrroline-3-hydroxy-5-carboxylate => L-erythro-4-Hydroxyglutamate. L-1-Pyrroline-3-hydroxy-5-carboxylate + NAD+ + 2 H2O <=> L-erythro-4-Hydroxyglutamate + NADH + H+ (R04444, EC 1.2.1.88). Catalysed by 1-pyrroline-5-carboxylate dehydrogenase: TSC_c22660.
* L-1-Pyrroline-3-hydroxy-5-carboxylate => L-erythro-4-Hydroxyglutamate. L-1-Pyrroline-3-hydroxy-5-carboxylate + NADP+ + 2 H2O <=> L-erythro-4-Hydroxyglutamate + NADPH + H+ (R04445, EC 1.2.1.88). Catalysed by 1-pyrroline-5-carboxylate dehydrogenase: TSC_c22660.
* Peptide => L-Proline. Peptide + H2O <=> L-Proline + Peptide (R00135, EC 3.4.11.5). Catalysed by proline iminopeptidase: TSC_c04270.

## Compounds on the reference map, across all species
Peptide; S-Adenosyl-L-methionine; Pyruvate; L-Glutamate; Glyoxylate; L-Arginine; L-Ornithine; Urea; Putrescine; L-Proline; Agmatine; Sarcosine; p-Coumaroyl-CoA; Creatine; Spermidine; 4-Aminobutanoate; Feruloyl-CoA; 5-Aminopentanoate; N-Carbamoylputrescine; L-Aspartate 4-semialdehyde; Nitric oxide; 4-Aminobutyraldehyde; Guanidinoacetate; Spermine; D-Proline; Creatinine; Homocarnosine; 1,3-Diaminopropane; 4-Guanidinobutanoate; N-Carbamoylsarcosine; 5-Amino-2-oxopentanoic acid; S-Adenosylmethioninamine; Hydroxyproline; L-Glutamate 5-semialdehyde; N-Acetyl-L-glutamate 5-semialdehyde; Nopaline; Phosphocreatine; N-Methylhydantoin; 4-Guanidinobutanal; N-Acetylputrescine; 4-Acetamidobutanoate; 4-Guanidinobutanamide; Phosphoguanidinoacetate; L-Glutamyl 5-phosphate; N2-Succinyl-L-arginine; Norspermidine; N2-Succinyl-L-ornithine; 1-Pyrroline-2-carboxylate; 5-Guanidino-2-oxopentanoate; (S)-1-Pyrroline-5-carboxylate; Octopine; L-1-Pyrroline-3-hydroxy-5-carboxylate; trans-3-Hydroxy-L-proline; N-Succinyl-L-glutamate; N-Succinyl-L-glutamate 5-semialdehyde; N(omega)-Hydroxyarginine; N4-Acetylaminobutanal; L-4-Hydroxyglutamate semialdehyde; L-Arginine phosphate; (4R)-4-Hydroxy-2-oxoglutarate; L-erythro-4-Hydroxyglutamate; Feruloylputrescine; gamma-L-Glutamylputrescine; gamma-Glutamyl-gamma-aminobutyraldehyde; 4-(L-gamma-Glutamylamino)butanoate; Carboxyspermidine; Carboxynorspermidine; p-Coumaroylputrescine; cis-3-Hydroxy-L-proline; N1-(3-Aminopropyl)agmatine; N1-[(S)-3-amino-3-carboxypropyl]agmatine

## Modules complete in this genome
* Proline biosynthesis, glutamate => proline (M00015)
* Proline degradation, proline => glutamate (M00970)

## Related pathways
* Citrate cycle (TCA cycle); Arginine biosynthesis; Alanine, aspartate and glutamate metabolism; Glycine, serine and threonine metabolism; Cysteine and methionine metabolism; Lysine degradation; beta-Alanine metabolism; D-Amino acid metabolism; Glutathione metabolism; Glyoxylate and dicarboxylate metabolism; Butanoate metabolism; Pantothenate and CoA biosynthesis
